Pathway: Arginine biosynthesis - Tetrahymena thermophila
KEGG pathway tet00220
Organism: Tetrahymena thermophila (Eukaryotes > Protists > Alveolates > Ciliates)
Genes are placed on KEGG's reference pathway by orthology. The organism may not use every step.
Class: Metabolism > Amino acid metabolism

## Reactions
  Ammonia => L-Glutamine. ATP + L-Glutamate + Ammonia <=> ADP + Orthophosphate + L-Glutamine (R00253, EC 6.3.1.2). Catalysed by glutamine synthetase: TTHERM_01084100, TTHERM_01084110.
  L-Arginine => CO2 + Ammonia. L-Arginine + 2 H2O <=> L-Ornithine + CO2 + 2 Ammonia (R13308, EC 3.5.3.27). Catalysed by arginine dihydrolase: TTHERM_01029920.
  L-Glutamate <=> Ammonia. L-Glutamate + NAD+ + H2O <=> 2-Oxoglutarate + Ammonia + NADH + H+ (R00243, EC 1.4.1.3). Catalysed by glutamate dehydrogenase (NAD(P)+): TTHERM_00787250, TTHERM_01048110, TTHERM_01049200.
  L-Glutamate <=> Ammonia. L-Glutamate + NADP+ + H2O <=> 2-Oxoglutarate + Ammonia + NADPH + H+ (R00248, EC 1.4.1.3). Catalysed by glutamate dehydrogenase (NAD(P)+): TTHERM_00787250, TTHERM_01048110, TTHERM_01049200.
  2-Oxoglutarate => L-Glutamate. L-Alanine + 2-Oxoglutarate <=> Pyruvate + L-Glutamate (R00258, EC 2.6.1.2). Catalysed by alanine transaminase: TTHERM_00302100.
  2-Oxoglutarate => L-Glutamate. L-Aspartate + 2-Oxoglutarate <=> Oxaloacetate + L-Glutamate (R00355, EC 2.6.1.1). Catalysed by aspartate aminotransferase, cytoplasmic: TTHERM_01369760; aspartate aminotransferase, mitochondrial: TTHERM_00192090.
